Pathway: Shigellosis - Chlorocebus sabaeus (green monkey)
KEGG pathway csab05131
Organism: Chlorocebus sabaeus (green monkey) (Eukaryotes > Animals > Mammals > Primates)
Projected from a reference pathway through KEGG orthologs, so not all of it need apply to this organism.
Class: Human Diseases > Infectious disease: bacterial

[Interactions and regulation (reference wiring, genes placed by orthology)]
  The complex of VCL + TLN1/TLN2 activates ACTG1 group (ACTG1, ACTB, 103215020 [ACTB_G1], 103217237 [ACTB_G1], 103219323 [ACTB_G1], 103230823 [ACTB_G1], 103240948 [ACTB_G1]).
  The complex of ITGA5 + ITGB1 activates SRC and PTK2.
  The complex of ITGA5 + ITGB1 binds ACTN1/ACTN4, ILK and TLN1/TLN2.
  TLN1/TLN2 binds VCL.
  ILK activates ACTG1 group.
  ACTN1/ACTN4 activates ACTG1 group.
  PTK2 binds TLN1/TLN2.
  PTK2 activates HCLS1/CTTN, the complex of BCAR1 + CRKL/CRK and PXN by phosphorylation.
  PTK2 indirectly activates RHOA.
  RHOA activates DIAPH1 and ROCK1/ROCK2.
  DIAPH1 indirectly activates ACTG1 group.
  ROCK1/ROCK2 activates MYL2 group (MYL2, MYL5, MYL7, MYL9, MYL10, MYL12B, MYL12A, MYL11) by phosphorylation.
  MYL2 group indirectly activates ACTG1 group.
  PXN activates the complex of BCAR1 + CRKL/CRK.
  PXN indirectly activates CDC42.
  The complex of BCAR1 + CRKL/CRK activates ELMO1/ELMO2.
  HCLS1/CTTN activates CRKL/CRK and ACTR2 group (ACTR2, ACTR3, ACTR3B, ARPC5, ARPC5L, ARPC4, ARPC3, ARPC1A, ARPC1B, ARPC2, 103218912 [ARPC3]).
  ACTR2 group activates ACTG1 group.
  SRC binds TLN1/TLN2.
  SRC activates HCLS1/CTTN, the complex of BCAR1 + CRKL/CRK and PXN by phosphorylation.
  SRC indirectly activates RHOA.
  The complex of DOCK1 + ELMO1/ELMO2 activates RAC1.
  RAC1 activates WASF1/WASF2.
  WASF1/WASF2 activates ACTR2 group.
  CDC42 binds WASL.
  WASL activates ACTR2 group.
  WASL binds VCL.
  VCL binds PFN1/PFN3/103221840 [PFN].
  1-Phosphatidyl-1D-myo-inositol 5-phosphate activates EGFR.
  EGFR activates PIK3CA group (PIK3CA, PIK3CD, PIK3CB, PIK3R1, PIK3R3, PIK3R2).
  PIK3CA group activates Phosphatidylinositol-3,4,5-trisphosphate.
  Phosphatidylinositol-3,4,5-trisphosphate activates CYTH4 group (CYTH4, CYTH2, CYTH1, CYTH3) and AKT1/AKT3/AKT2.
  CYTH4 group activates ARF6.
  ARF6 activates ARF1/ARL17A.
  ARF1/ARL17A activates WASF1/WASF2.
  AKT1/AKT3/AKT2 activates MDM2 by phosphorylation.
  AKT1/AKT3/AKT2 indirectly activates RPS6KB2/RPS6KB1 by phosphorylation.
  AKT1/AKT3/AKT2 inhibits FOXO1 group (FOXO1, FOXO3, FOXO4, FOXO6) and GSK3A/GSK3B by phosphorylation.
  MDM2 inhibits TP53.
  TP53 induces expression of BCL2L1 and BCL2.
  ATM activates TP53.
  PLCB3 group (PLCB3, PLCB2, PLCB4, PLCB1, PLCD4, PLCD1, PLCD3, PLCE1, PLCG1, PLCG2, PLCZ1) activates D-myo-Inositol 1,4,5-trisphosphate.
  D-myo-Inositol 1,4,5-trisphosphate activates ITPR1/ITPR2/ITPR3.
  ITPR1/ITPR2/ITPR3 activates Calcium cation.
  Calcium cation activates CAST.
  CAST inhibits the complex of CAPNS1 + CAPN1/CAPN2.
  CAPN1/CAPN2 inhibits TP53 by phosphorylation.
  BNIP3 activates PPID.
  The complex of HK1 group (HK1, HKDC1, HK2, HK3) + VDAC1 indirectly inhibits BAX.
  BAX indirectly activates 103219556 [CYC] group (103219556 [CYC], 103224843 [CYC], 103225665 [CYC], 103228018 [CYC], 103239827 [CYC], 103240990 [CYC], 103244190 [CYC]).
  IL1B activates IL1R1.
  IL1R1 indirectly activates TRAF6.
  TRAF6 activates the complex of TAB1/TAB2/TAB3 + MAP3K7.
  The complex of TAB1/TAB2/TAB3 + MAP3K7 activates CHUK/IKBKB by phosphorylation.
  Lipopolysaccharide activates CD14.
  CD14 activates TLR4.
  TLR4 indirectly activates TRAF6.
  CASP4 indirectly activates IL1B and IL18.
  TLR5 indirectly activates TRAF6.
  TNFRSF1A activates the complex of TRAF2/TRAF5 + RIPK1 + TRADD.
  The complex of TRAF2/TRAF5 + RIPK1 + TRADD activates the complex of TAB1/TAB2/TAB3 + MAP3K7.
  The complex of UBE2N group (UBE2N, 103232698 [UBE2N], 103233100 [UBE2N], 103233237 [UBE2N], 103236528 [UBE2N]) + UBE2V2 group (UBE2V2, UBE2V1, 103218272 [UBE2V], 103222584 [UBE2V]) activates TRAF2/TRAF5 by ubiquitination.
  TNIP1 inhibits IKBKG.
  The complex of CHUK/IKBKB + IKBKG phosphorylates NFKBIA/NFKBIB.
  NFKBIA/NFKBIB dissociates from the complex of NFKB1 + RELA.
  The complex of NFKB1 + RELA induces expression of CXCL8 and TIFA.
  The complex of RBX1/CUL1/SKP1 + BTRC/FBXW11 + UBE2D1 group (UBE2D1, UBE2D4, UBE2D3, UBE2D2, 103246235 [UBE2D]) activates NFKBIA/NFKBIB by ubiquitination.
  U2AF1/U2AF1L4 induces expression of CXCL8, CCL5, CSF2 and IL1B.
  Diacylglycerol activates PRKCD/PRKCE/PRKCQ.
  PRKCD/PRKCE/PRKCQ indirectly activates TRAF2.
  TRAF2 activates RIPK1.
  RIPK1 activates the complex of TAB1/TAB2/TAB3 + MAP3K7.
  The complex of RBCK1 + RNF31 + SHARPIN activates RIPK1 by ubiquitination.
  Diacylglycerol indirectly activates the complex of BCL10 + MALT1.
  The complex of BCL10 + MALT1 activates TRAF6.
  D-glycero-beta-D-manno-Heptose 1,7-bisphosphate indirectly activates TIFA.
  TIFA activates TRAF6.
  The complex of UBE2V2 group + UBE2N group activates TRAF6.
  The complex of NOD1 + ARHGEF2 activates RIPK2.
  RIPK2 activates CHUK/IKBKB by phosphorylation.
  RIPK2 indirectly activates MAPK8/MAPK10/MAPK9.
  RIPK2 indirectly induces expression of BCL2.
  BCL2 inhibits PPID.
  MAPK8/MAPK10/MAPK9 activates JUN by phosphorylation.
  CGAS activates STING1 via Cyclic GMP-AMP.
  ARF1/ARL17A activates STING1.
  STING1 activates TBK1.
  TBK1 activates IRF3.
  IRF3 induces expression of IFNB1.
  MAPK1/MAPK3 activates RPS6KA5 by phosphorylation.
  RPS6KA5 activates HIST1H3J group (HIST1H3J, H4C2, H3-4, H3-3A, H3-3B, H3C15, 103215045 [H3], 103215048 [H3], 103215240 [H3], 103215243 [H3], 103216306 [H3], 103221619 [H3], 103221946 [H3], 103221995 [H3], 103222004 [H3], 103222017 [H3], 103222369 [H3], 103222373 [H3], 103222374 [H3], 103230365 [H3], 103232061 [H3], 103232262 [H3], 103247139 [H3], 103247166 [H3], 103247374 [H3]) and CBX3 by phosphorylation.
  HIST1H3J group induces expression of CXCL8.
  CBX3 induces expression of CXCL8.
  The complex of ATG16L1 + ATG5 + ATG12 activates MAP1LC3C group (MAP1LC3C, MAP1LC3B, MAP1LC3A, 103219881 [MAP1LC]).
  MYD88 indirectly activates TBK1.
  RRAGA group (RRAGA, RRAGB, RRAGC, RRAGD) activates MTOR/RPTOR/AKT1S1.
  1-Phosphatidyl-1D-myo-inositol 3-phosphate binds WIPI1/WIPI2.
  WIPI1/WIPI2 binds TECPR1.
  TECPR1 binds ATG5.
  MAP1LC3C group binds SQSTM1 and CALCOCO2.
  CALCOCO2 binds UBA52 group (UBA52, RPS27A, UBC, UBB, 103226351 [RP-L40e], 103237381 [RP-L40e], 103241789 [RP-L40e]) and SEPTIN2 group (SEPTIN2, SEPTIN3, SEPTIN12, SEPTIN9, SEPTIN11, SEPTIN8, SEPTIN6, SEPTIN7, 103228816 [SEPT7]).
  SQSTM1 binds UBA52 group and SEPTIN2 group.
  C3 is linked to ATG16L1 (relation type not given).
  ATG16L1 is linked to MAP1LC3C group (relation type not given).
  FNBP1L/FNBP1 indirectly inhibits SQSTM1 and CALCOCO2.
  NAIP activates NLRC4.
  NLRC4 activates the complex of PYCARD + CASP1/103248363 [CASP1]/103248933 [CASP1].
  GLMN inhibits NLRP3 and NLRC4.
  NLRP3 activates the complex of PYCARD + CASP1/103248363 [CASP1]/103248933 [CASP1].
  CASP1/103248363 [CASP1]/103248933 [CASP1] activates IL1B and IL18.

[Genes]
  HK1 (103216074): hexokinase 1 [K00844; EC 2.7.1.1]
  HKDC1 (103216076): hexokinase domain containing 1 [K00844; EC 2.7.1.1]
  HK2 (103220012): hexokinase 2 [K00844; EC 2.7.1.1]
  HK3 (103245036): hexokinase 3 [K00844; EC 2.7.1.1]
  PIK3C3 (103222505): phosphatidylinositol 3-kinase catalytic subunit type 3 [K00914; EC 2.7.1.137]
  PIK3CA (103221212): phosphatidylinositol-4,5-bisphosphate 3-kinase catalytic subunit alpha [K00922; EC 2.7.1.153]
  PIK3CD (103225637): phosphatidylinositol-4,5-bisphosphate 3-kinase catalytic subunit delta [K00922; EC 2.7.1.153]
  PIK3CB (103241599): phosphatidylinositol-4,5-bisphosphate 3-kinase catalytic subunit beta [K00922; EC 2.7.1.153]
  PLCG1 (103245987): phospholipase [K01116; EC 3.1.4.11]
  CAPN1 (103230332): calpain 1 [K01367; EC 3.4.22.52]
  103248363: caspase-1-like [K01370; EC 3.4.22.36]
  CASP1 (103248365): caspase 1 [K01370; EC 3.4.22.36]
  103248933: caspase-1-like [K01370; EC 3.4.22.36]
  BAX (103235004): BCL2 associated X, apoptosis regulator [K02159]
  BCL2 (103244166): BCL2, apoptosis regulator [K02161]
  NFKB1 (103236047): nuclear factor kappa [K02580]
  NFKBIB (103234643): NFKB inhibitor beta [K02581]
  PIK3R1 (103222594): phosphoinositide-3-kinase regulatory subunit 1 [K02649]
  PIK3R3 (103224900): phosphoinositide-3-kinase regulatory subunit 3 [K02649]
  PIK3R2 (103234391): phosphoinositide-3-kinase regulatory subunit 2 [K02649]
  RIPK1 (103222283): receptor interacting serine/threonine kinase 1 [K02861; EC 2.7.11.1]
  103226351: ubiquitin-like [K02927]
  UBA52 (103234186): ubiquitin A-52 residue ribosomal protein fusion product 1 [K02927]
  103237381: ubiquitin-like [K02927]
  103241789: ubiquitin-like [K02927]
  RPS27A (103220242): ribosomal protein S27a [K02977]
  GSK3B (103228213): glycogen synthase kinase 3 beta [K03083; EC 2.7.11.26]
  SKP1 (103244544): S-phase kinase associated protein 1 [K03094]
  TNFRSF1A (103218446): TNF receptor superfamily member 1A [K03158]
  TRADD (103233291): TNFRSF1A associated via death domain [K03171]
  TRAF2 (103239600): TNF receptor associated factor 2 [K03173; EC 2.3.2.27]
  TRAF6 (103237554): TNF receptor associated factor 6 [K03175; EC 2.3.2.27]
  CUL1 (103227180): cullin 1 [K03347]
  BTRC (103216409): beta-transducin repeat containing E3 ubiquitin protein ligase [K03362]
  FBXW11 (103244971): F-box and WD repeat domain containing 11 [K03362]
  CAPN2 (103230023): calpain 2 [K03853; EC 3.4.22.53]
  RBX1 (103223367): ring-box 1 [K03868; EC 2.3.2.32]
  C3 (103234342): complement C3 [K03990]
  CAST (103224994): calpastatin [K04281]
  EGFR (103226055): epidermal growth factor receptor [K04361; EC 2.7.10.1]
  MAPK1 (103222941): mitogen-activated protein kinase 1 [K04371; EC 2.7.11.24]
  MAPK3 (103230532): mitogen-activated protein kinase 3 [K04371; EC 2.7.11.24]
  IL1R1 (103241149): interleukin 1 receptor type 1 [K04386]
  CD14 (103244663): CD14 molecule [K04391]
  RAC1 (103246815): ras-related C3 botulinum toxin substrate 1 (rho family, small GTP binding protein Rac1) [K04392]
  CDC42 (103225423): cell division cycle 42 [K04393]
  CASP4 (103248367): caspase 4 [K04394; EC 3.4.22.57, 3.4.22.64]
  TAB1 (103223342): TGF-beta activated kinase 1 (MAP3K7) binding protein 1 [K04403]
  TAB2 (103240159): TGF-beta activated kinase 1/MAP3K7 binding protein 2 [K04404]
  MAP3K7 (103240115): mitogen-activated protein kinase kinase kinase 7 [K04427; EC 2.7.11.25]
  CRKL (103222955): CRK like proto-oncogene, adaptor protein [K04438]
  CRK (103242119): CRK proto-oncogene, adaptor protein [K04438]
  MAPK8 (103215844): mitogen-activated protein kinase 8 [K04440; EC 2.7.11.24]
  MAPK10 (103235918): mitogen-activated protein kinase 10 [K04440; EC 2.7.11.24]
  MAPK9 (103245120): mitogen-activated protein kinase 9 [K04440; EC 2.7.11.24]
  MAPK13 (103221595): mitogen-activated protein kinase 13 [K04441; EC 2.7.11.24]
  MAPK14 (103221596): mitogen-activated protein kinase 14 [K04441; EC 2.7.11.24]
  MAPK11 (103223551): mitogen-activated protein kinase 11 [K04441; EC 2.7.11.24]
  MAPK12 (103223553): mitogen-activated protein kinase 12 [K04441; EC 2.7.11.24]
  RPS6KA5 (103229550): ribosomal protein S6 kinase A5 [K04445; EC 2.7.11.1]
  JUN (103224726): Jun proto-oncogene, AP-1 transcription factor subunit [K04448]
  TP53 (103242323): tumor protein p53 [K04451]
  AKT1 (103229784): AKT serine/threonine kinase 1 [K04456; EC 2.7.11.1]
  AKT3 (103230869): AKT serine/threonine kinase 3 [K04456; EC 2.7.11.1]
  AKT2 (103234702): AKT serine/threonine kinase 2 [K04456; EC 2.7.11.1]
  CHUK (103216382): conserved helix-loop-helix ubiquitous kinase [K04467; EC 2.7.11.10]
  RHOA (103227629): ras homolog family member [K04513]
  ROCK1 (103222670): Rho associated coiled-coil containing protein kinase 1 [K04514; EC 2.7.11.39]
  IL1B (103241278): interleukin 1 beta [K04519]
  BCL2L1 (103248011): BCL2 like 1 [K04570]
  RPS6KB2 (103218141): ribosomal protein S6 kinase B2 [K04688; EC 2.7.11.1]
  RPS6KB1 (103242820): ribosomal protein S6 kinase B1 [K04688; EC 2.7.11.1]
  ATM (103248401): ATM serine/threonine kinase [K04728; EC 2.7.11.1]
  MYD88 (103221064): myeloid differentiation primary response 88 [K04729]
  NFKBIA (103228823): NFKB inhibitor alpha [K04734]
  RELA (103227364): RELA proto-oncogene, NF-kB subunit [K04735]
  ITPR1 (103227941): inositol 1,4,5-trisphosphate receptor type 1 [K04958]
  ITPR2 (103218776): inositol 1,4,5-trisphosphate receptor type 2 [K04959]
  ITPR3 (103221654): inositol 1,4,5-trisphosphate receptor type 3 [K04960]
  TBK1 (103238638): TANK binding kinase 1 [K05410; EC 2.7.11.10]
  IRF3 (103235050): interferon regulatory factor 3 [K05411]
  IFNB1 (103219383): interferon beta 1 [K05415]
  CSF2 (103244503): colony stimulating factor 2 [K05427]
  IL18 (103248464): interleukin 18 [K05482]
  103215020: actin, cytoplasmic 2-like [K05692]
  103217237: actin, cytoplasmic 2-like [K05692]
  103219323: actin, cytoplasmic 1 [K05692]
  103230823: actin-like [K05692]
  103240948: actin, cytoplasmic 2-like [K05692]
  ACTG1 (103243719): actin gamma 1 [K05692]
  ACTB (103246953): actin beta [K05692]
  ACTN1 (103229232): actinin alpha 1 [K05699]
  ACTN4 (103234638): actinin alpha 4 [K05699]
  VCL (103215981): vinculin [K05700]
  SRC (103246384): SRC proto-oncogene, non-receptor tyrosine kinase [K05704; EC 2.7.10.2]
  ITGB1 (103238098): integrin subunit beta 1 [K05719]
  PTK2 (103237724): protein tyrosine kinase 2 [K05725; EC 2.7.10.2]
  BCAR1 (103233309): BCAR1, Cas family scaffolding protein [K05726]
  DIAPH1 (103244697): diaphanous related formin 1 [K05740]
  WASF2 (103225285): WAS protein family member 2 [K05748]
  WASF1 (103240591): WAS protein family member 1 [K05753]
  ARPC5 (103230451): actin related protein 2/3 complex subunit 5 [K05754]
  ARPC5L (103239883): actin related protein 2/3 complex subunit 5 like [K05754]
  ARPC4 (103227981): actin related protein 2/3 complex subunit 4 [K05755]
  103218912: actin-related protein 2/3 complex subunit 3 [K05756]
  ARPC3 (103239525): actin related protein 2/3 complex subunit 3 [K05756]
  ARPC1A (103246791): actin-related protein 2/3 complex subunit 1A [K05757]
  ARPC1B (103246949): uncharacterized LOC103246949 [K05757]
  ARPC2 (103217860): actin related protein 2/3 complex subunit 2 [K05758]
  103221840: profilin-2-like [K05759]
  PFN1 (103242213): profilin 1 [K05759]
  PFN3 (103245051): profilin 3 [K05759]
  PXN (103239245): paxillin [K05760]
  PLCD4 (103217873): phospholipase [K05857; EC 3.1.4.11]
  PLCD1 (103221069): phospholipase [K05857; EC 3.1.4.11]
  PLCD3 (103243297): phospholipase [K05857; EC 3.1.4.11]
  PLCB3 (103233299): phospholipase [K05858; EC 3.1.4.11]
  PLCB2 (103245842): phospholipase [K05858; EC 3.1.4.11]
  PLCB4 (103246591): phospholipase [K05858; EC 3.1.4.11]
  PLCB1 (103246657): phospholipase [K05858; EC 3.1.4.11]
  PLCG2 (103233371): phospholipase [K05859; EC 3.1.4.11]
  PLCE1 (103216291): phospholipase [K05860; EC 3.1.4.11]
  PLCZ1 (103218714): phospholipase [K05861; EC 3.1.4.11]
  VDAC1 (103244541): voltage dependent anion channel 1 [K05862]
  PPID (103236450): peptidylprolyl isomerase D [K05864; EC 5.2.1.8]
  PRKCD (103227755): protein kinase C delta [K06068; EC 2.7.11.13]
  HCLS1 (103228199): hematopoietic cell-specific Lyn substrate 1 [K06106]
  CTTN (103245464): cortactin [K06106]
  CD44 (103237736): CD44 molecule (Indian blood group) [K06256]
  TLN1 (103219208): talin 1 [K06271]
  TLN2 (103245518): talin 2 [K06271]
  ILK (103241301): integrin linked kinase [K06272; EC 2.7.11.1]
  ITGA5 (103238438): integrin subunit alpha 5 [K06484]
  MDM2 (103238687): MDM2 proto-oncogene [K06643; EC 2.3.2.27]
  UBE2D1 (103216166): ubiquitin conjugating enzyme E2 D1 [K06689; EC 2.3.2.23]
  UBE2D4 (103226151): ubiquitin conjugating enzyme E2 D4 (putative) [K06689; EC 2.3.2.23]
  UBE2D3 (103236056): ubiquitin conjugating enzyme E2 D3 [K06689; EC 2.3.2.23]
  UBE2D2 (103244643): ubiquitin conjugating enzyme E2 D2 [K06689; EC 2.3.2.23]
  103246235: ubiquitin-conjugating enzyme E2 D2-like [K06689; EC 2.3.2.23]
  FOXO1 (103214322): forkhead box O1 [K07201]
  MTOR (103225615): mechanistic target of rapamycin [K07203; EC 2.7.11.1]
  RPTOR (103243701): regulatory associated protein of MTOR complex 1 [K07204]
  IKBKB (103215686): inhibitor of nuclear factor kappa [K07209; EC 2.7.11.10]
  IKBKG (103232832): inhibitor of nuclear factor kappa [K07210]
  BCL10 (103224518): B-cell CLL/lymphoma 10 [K07368]
  MALT1 (103244208): MALT1 paracaspase [K07369; EC 3.4.22.-]
  ARF1 (103229966): ADP ribosylation factor 1 [K07937]
  ARL17A (103243258): ADP ribosylation factor like GTPase 17A [K07937]
  ARF6 (103228947): ADP ribosylation factor 6 [K07941]
  PIK3R4 (103241695): phosphoinositide-3-kinase regulatory subunit 4 [K08333; EC 2.7.11.1]
  BECN2 (103230857): beclin-2 [K08334]
  BECN1 (103243387): beclin 1 [K08334]
  ATG12 (103244369): autophagy related 12 [K08336]
  ATG5 (103240649): autophagy related 5 [K08339]
  CAPNS1 (103234558): calpain small subunit 1 [K08583]
  NOD1 (103226280): nucleotide binding oligomerization domain containing 1 [K08727]
  103219556: cytochrome c-like [K08738]
  103224843: cytochrome c-like [K08738]
  103225665: cytochrome c-like [K08738]
  103228018: cytochrome c-like [K08738]
  103239827: cytochrome c [K08738]
  103240990: cytochrome c-like [K08738]
  103244190: cytochrome c-like [K08738]
  UBC (103239352): ubiquitin [K08770]
  UBB (103242447): ubiquitin [K08770]
  GSK3A (103234762): glycogen synthase kinase 3 alpha [K08822; EC 2.7.11.26]
  RIPK2 (103237096): receptor interacting serine/threonine kinase 2 [K08846; EC 2.7.11.1]
  FOXO3 (103240621): forkhead box O3 [K09408]
  TRAF5 (103230138): TNF receptor associated factor 5 [K09849]
  CXCL8 (103235786): C-X-C motif chemokine ligand 8 [K10030]
  TLR4 (103218937): toll like receptor 4 [K10160]
  TLR5 (103230033): toll like receptor 5 [K10168]
  MYL2 (103239122): myosin light chain 2 [K10351]
  103219881: microtubule-associated proteins 1A/1B light chain 3B [K10435]
  MAP1LC3C (103230861): microtubule associated protein 1 light chain 3 gamma [K10435]
  MAP1LC3B (103233426): microtubule associated protein 1 light chain 3 beta [K10435]
  MAP1LC3A (103248775): microtubule associated protein 1 light chain 3 alpha [K10435]
  103232698: ubiquitin-conjugating enzyme E2 N-like [K10580; EC 2.3.2.23]
  103233100: ubiquitin-conjugating enzyme E2 N-like [K10580; EC 2.3.2.23]
  103233237: ubiquitin-conjugating enzyme E2 N-like [K10580; EC 2.3.2.23]
  103236528: ubiquitin-conjugating enzyme E2 N-like [K10580; EC 2.3.2.23]
  UBE2N (103238868): ubiquitin conjugating enzyme E2 N [K10580; EC 2.3.2.23]
  RBCK1 (103247827): RANBP2-type and C3HC4-type zinc finger containing 1 [K10630; EC 2.3.2.31]
  103218272: ubiquitin-conjugating enzyme E2 variant 1 [K10704]
  103222584: ubiquitin-conjugating enzyme E2 variant 2 [K10704]
  UBE2V2 (103236760): ubiquitin conjugating enzyme E2 V2 [K10704]
  UBE2V1 (103244472): ubiquitin conjugating enzyme E2 V1 [K10704]
  103215045: histone H3.3-like [K11253]
  103215048: histone H3.3 type 2-like [K11253]
  103215240: histone H3-like centromeric protein A [K11253]
  103215243: histone H3.3C-like [K11253]
  103216306: histone H3.3-like [K11253]
  103221619: histone H3.3-like [K11253]
  HIST1H3J (103221945): histone H3.1-like [K11253]
  103221946: histone H3.1 [K11253]
  103221995: histone H3.1-like [K11253]
  103222004: histone H3.1 [K11253]
  103222017: histone H3.1 [K11253]
  H4C2 (103222018): histone H3.1-like [K11253]
  103222369: uncharacterized LOC103222369 [K11253]
  103222373: uncharacterized LOC103222373 [K11253]
  103222374: uncharacterized LOC103222374 [K11253]
  H3-4 (103229954): histone cluster 3, H3 [K11253]
  103230365: histone H3.3-like [K11253]
  H3-3A (103231004): H3 histone, family 3A [K11253]
  103232061: histone H3.3-like [K11253]
  103232262: histone H3.3-like [K11253]
  H3-3B (103243033): H3 histone, family 3B [K11253]
  103247139: histone H3.3-like [K11253]
  103247166: histone H3-like [K11253]
  103247374: histone H3.3-like [K11253]
  H3C15 (103247786): histone H3 [K11253]
  CBX3 (103226343): chromobox 3 [K11586]
  RNF31 (103228711): ring finger protein 31 [K11974; EC 2.3.2.31]
  FOXO4 (103232146): forkhead box O4 [K12358]
  ELMO1 (103226216): engulfment and cell motility 1 [K12366]
  CCL5 (103242750): C-C motif chemokine ligand 5 [K12499]
  STING1 (103244640): transmembrane protein 173 [K12654]
  MYL5 (103246516): myosin light chain 5 [K12753]
  MYL7 (103226143): myosin light chain 7 [K12754]
  MYL9 (103216486): myosin light chain 9 [K12755]
  MYL10 (103246683): myosin light chain 10 [K12756]
  MYL12B (103222701): myosin light chain 12B [K12757]
  MYL12A (103222703): myosin light chain 12A [K12757]
  MYL11 (103230879): myosin light chain, phosphorylatable, fast skeletal muscle [K12758]
  ARHGEF2 (103223865): Rho/Rac guanine nucleotide exchange factor 2 [K12791]
  TAB3 (103231769): TGF-beta activated kinase 1/MAP3K7 binding protein 3 [K12793]
  PYCARD (103231357): apoptosis-associated speck-like protein containing a CARD [K12799]
  NLRP3 (103230928): NLR family pyrin domain containing 3 [K12800]
  NLRC4 (103220528): NLR family CARD domain containing 4 [K12805]
  NAIP (103225132): NLR family apoptosis inhibitory protein [K12807]
  U2AF1 (103219520): U2 small nuclear RNA auxiliary factor 1 [K12836]
  U2AF1L4 (103234534): U2 small nuclear RNA auxiliary factor 1 like 4 [K12836]
  DOCK1 (103216694): dedicator of cytokinesis 1 [K13708]
  SQSTM1 (103245112): sequestosome 1 [K14381]
  BNIP3 (103216726): BCL2 interacting protein 3 [K15464]
  AKT1S1 (103235060): AKT1 substrate 1 [K16184]
  RRAGA (103219403): Ras related GTP binding [K16185]
  RRAGB (103232050): Ras related GTP binding [K16185]
  RRAGC (103225068): Ras related GTP binding [K16186]
  RRAGD (103240102): Ras related GTP binding [K16186]
  SEPTIN3 (103223402): septin 3 [K16938]
  SEPTIN12 (103231789): septin-12-like [K16938]
  SEPTIN9 (103242978): septin 9 [K16938]
  SEPTIN11 (103235841): septin 11 [K16939]
  SEPTIN8 (103244521): septin 8 [K16939]
  SEPTIN6 (103247339): septin 6 [K16939]
  SEPTIN2 (103218237): septin 2 [K16942]
  SEPTIN7 (103226228): septin 7 [K16944]
  103228816: septin-7 [K16944]
  ACTR2 (103220149): ARP2 actin related protein 2 homolog [K17260]
  ROCK2 (103220805): Rho associated coiled-coil containing protein kinase 2 [K17388; EC 2.7.11.39]
  CGAS (103243898): Mab-21 domain containing 1 [K17834; EC 2.7.7.86]
  FOXO6 (103225014): forkhead box O6 [K17847]
  ATG14 (103229035): autophagy related 14 [K17889]
  ATG16L1 (103218104): autophagy related 16 like 1 [K17890]
  WIPI1 (103243149): WD repeat domain, phosphoinositide interacting 1 [K17908]
  WIPI2 (103246841): WD repeat domain, phosphoinositide interacting 2 [K17908]
  TECPR1 (103246800): tectonin beta-propeller repeat containing 1 [K17988]
  PRKCE (103220351): protein kinase [K18050; EC 2.7.11.13]
  PRKCQ (103237845): protein kinase [K18052; EC 2.7.11.13]
  CYTH4 (103223274): cytohesin 4 [K18441]
  CYTH2 (103234977): cytohesin 2 [K18441]
  CYTH1 (103243663): cytohesin 1 [K18441]
  CYTH3 (103246809): cytohesin 3 [K18441]
  ACTR3 (103216959): ARP3 actin related protein 3 homolog [K18584]
  ACTR3B (103227272): ARP3 actin related protein 3 homolog B [K18584]
  ELMO2 (103244982): engulfment and cell motility 2 [K18985]
  FNBP1L (103224419): formin binding protein 1 like [K20121]
  FNBP1 (103239752): formin binding protein 1 [K20121]
  SHARPIN (103237608): SHANK associated RH domain interactor [K20894]
  CALCOCO2 (103243627): calcium binding and coiled-coil domain 2 [K21348]
  GLMN (103224433): glomulin, FKBP associated protein [K23345]
  WASL (103226817): Wiskott-Aldrich syndrome like [K23612]
  TIFA (103236130): TRAF-interacting protein with FHA domain-containing protein A [K23826]
  TNIP1 (103244807): TNFAIP3-interacting protein 1 [K23829]
